A KEGG organism pathway
Organism: Bartonella krasnovii OE 1-1 (Prokaryotes > Bacteria > Alphaproteobacteria > Bartonella)
The steps and any description are KEGG's general ones. This genome's genes are matched to them by orthology.

Reactions
  UDP-N-acetyl-alpha-D-glucosamine => UDP-N-acetyl-3-(1-carboxyvinyl)-D-glucosamine. Phosphoenolpyruvate + UDP-N-acetyl-alpha-D-glucosamine <=> UDP-N-acetyl-3-(1-carboxyvinyl)-D-glucosamine + Orthophosphate (R00660, EC 2.5.1.7). Catalysed by UDP-N-acetylglucosamine 1-carboxyvinyltransferase: murA (D1092_07080).
  UDP-N-acetyl-3-(1-carboxyvinyl)-D-glucosamine => UDP-N-acetylmuramate. UDP-N-acetylmuramate + NAD+ <=> UDP-N-acetyl-3-(1-carboxyvinyl)-D-glucosamine + NADH + H+ (R03191, EC 1.3.1.98). Catalysed by UDP-N-acetylmuramate dehydrogenase: murB (D1092_05630).
  UDP-N-acetylmuramate => UDP-N-acetylmuramoyl-L-alanine. ATP + UDP-N-acetylmuramate + L-Alanine <=> ADP + Orthophosphate + UDP-N-acetylmuramoyl-L-alanine (R03193, EC 6.3.2.8). Catalysed by UDP-N-acetylmuramate--alanine ligase: D1092_05635.
  UDP-N-acetylmuramoyl-L-alanine => UDP-N-acetylmuramoyl-L-alanyl-D-glutamate. ATP + UDP-N-acetylmuramoyl-L-alanine + D-Glutamate <=> ADP + Orthophosphate + UDP-N-acetylmuramoyl-L-alanyl-D-glutamate (R02783, EC 6.3.2.9). Catalysed by UDP-N-acetylmuramoylalanine--D-glutamate ligase: D1092_05650.
  UDP-N-acetylmuramoyl-L-alanyl-gamma-D-glutamyl-L-lysine + D-Alanyl-D-alanine => UDPMurNAc(oyl-L-Ala-D-gamma-Glu-L-Lys-D-Ala-D-Ala). ATP + UDP-N-acetylmuramoyl-L-alanyl-gamma-D-glutamyl-L-lysine + D-Alanyl-D-alanine <=> ADP + Orthophosphate + UDPMurNAc(oyl-L-Ala-D-gamma-Glu-L-Lys-D-Ala-D-Ala) (R04573, EC 6.3.2.10). Catalysed by UDP-N-acetylmuramoyl-tripeptide--D-alanyl-D-alanine ligase: D1092_05660.
  UDPMurNAc(oyl-L-Ala-D-gamma-Glu-L-Lys-D-Ala-D-Ala) + di-trans,poly-cis-Undecaprenyl phosphate => MurAc(oyl-L-Ala-D-gamma-Glu-L-Lys-D-Ala-D-Ala)-diphospho-undecaprenol. UDPMurNAc(oyl-L-Ala-D-gamma-Glu-L-Lys-D-Ala-D-Ala) + di-trans,poly-cis-Undecaprenyl phosphate <=> UMP + MurAc(oyl-L-Ala-D-gamma-Glu-L-Lys-D-Ala-D-Ala)-diphospho-undecaprenol (R05629, EC 2.7.8.13). Catalysed by phospho-N-acetylmuramoyl-pentapeptide-transferase: D1092_05655.
  MurAc(oyl-L-Ala-D-gamma-Glu-L-Lys-D-Ala-D-Ala)-diphospho-undecaprenol => Undecaprenyl-diphospho-N-acetylmuramoyl-(N-acetylglucosamine)-L-alanyl-gamma-D-glutamyl-L-lysyl-D-alanyl-D-alanine. MurAc(oyl-L-Ala-D-gamma-Glu-L-Lys-D-Ala-D-Ala)-diphospho-undecaprenol + UDP-N-acetyl-alpha-D-glucosamine <=> Undecaprenyl-diphospho-N-acetylmuramoyl-(N-acetylglucosamine)-L-alanyl-gamma-D-glutamyl-L-lysyl-D-alanyl-D-alanine + UDP (R05662, EC 2.4.1.227). Catalysed by UDP-N-acetylglucosamine--N-acetylmuramyl-(pentapeptide) pyrophosphoryl-undecaprenol N-acetylglucosamine transferase: D1092_05640.
  UDP-N-acetylmuramoyl-L-alanyl-D-glutamate => UDP-N-acetylmuramoyl-L-alanyl-gamma-D-glutamyl-meso-2,6-diaminopimelate. ATP + UDP-N-acetylmuramoyl-L-alanyl-D-glutamate + meso-2,6-Diaminoheptanedioate <=> ADP + Orthophosphate + UDP-N-acetylmuramoyl-L-alanyl-gamma-D-glutamyl-meso-2,6-diaminopimelate (R02788, EC 6.3.2.13). Catalysed by UDP-N-acetylmuramoyl-L-alanyl-D-glutamate--2,6-diaminopimelate ligase: D1092_05665.
  UDP-N-acetylmuramoyl-L-alanyl-gamma-D-glutamyl-meso-2,6-diaminopimelate + D-Alanyl-D-alanine => UDP-N-acetylmuramoyl-L-alanyl-D-glutamyl-6-carboxy-L-lysyl-D-alanyl-D-alanine. ATP + UDP-N-acetylmuramoyl-L-alanyl-gamma-D-glutamyl-meso-2,6-diaminopimelate + D-Alanyl-D-alanine <=> ADP + Orthophosphate + UDP-N-acetylmuramoyl-L-alanyl-D-glutamyl-6-carboxy-L-lysyl-D-alanyl-D-alanine (R04617, EC 6.3.2.10). Catalysed by UDP-N-acetylmuramoyl-tripeptide--D-alanyl-D-alanine ligase: D1092_05660.
  UDP-N-acetylmuramoyl-L-alanyl-D-glutamyl-6-carboxy-L-lysyl-D-alanyl-D-alanine + di-trans,poly-cis-Undecaprenyl phosphate => Undecaprenyl-diphospho-N-acetylmuramoyl-L-alanyl-D-glutamyl-meso-2,6-diaminopimeloyl-D-alanyl-D-alanine. UDP-N-acetylmuramoyl-L-alanyl-D-glutamyl-6-carboxy-L-lysyl-D-alanyl-D-alanine + di-trans,poly-cis-Undecaprenyl phosphate <=> UMP + Undecaprenyl-diphospho-N-acetylmuramoyl-L-alanyl-D-glutamyl-meso-2,6-diaminopimeloyl-D-alanyl-D-alanine (R05630, EC 2.7.8.13). Catalysed by phospho-N-acetylmuramoyl-pentapeptide-transferase: D1092_05655.
  Undecaprenyl-diphospho-N-acetylmuramoyl-L-alanyl-D-glutamyl-meso-2,6-diaminopimeloyl-D-alanyl-D-alanine => Undecaprenyl-diphospho-N-acetylmuramoyl-(N-acetylglucosamine)-L-alanyl-D-glutamyl-meso-2,6-diaminopimeloyl-D-alanyl-D-alanine. Undecaprenyl-diphospho-N-acetylmuramoyl-L-alanyl-D-glutamyl-meso-2,6-diaminopimeloyl-D-alanyl-D-alanine + UDP-N-acetyl-alpha-D-glucosamine <=> Undecaprenyl-diphospho-N-acetylmuramoyl-(N-acetylglucosamine)-L-alanyl-D-glutamyl-meso-2,6-diaminopimeloyl-D-alanyl-D-alanine + UDP (R05032, EC 2.4.1.227). Catalysed by UDP-N-acetylglucosamine--N-acetylmuramyl-(pentapeptide) pyrophosphoryl-undecaprenol N-acetylglucosamine transferase: D1092_05640.
  UDP-N-acetyl-3-(1-carboxyvinyl)-D-glucosamine => UDP-N-acetylmuramate. UDP-N-acetylmuramate + NADP+ <=> UDP-N-acetyl-3-(1-carboxyvinyl)-D-glucosamine + NADPH + H+ (R03192, EC 1.3.1.98). Catalysed by UDP-N-acetylmuramate dehydrogenase: murB.
  D-Alanine <=> D-Alanyl-D-alanine. ATP + 2 D-Alanine <=> ADP + Orthophosphate + D-Alanyl-D-alanine (R01150, EC 6.3.2.4). Catalysed by D-alanine-D-alanine ligase: D1092_05625.
  di-trans,poly-cis-Undecaprenyl diphosphate => di-trans,poly-cis-Undecaprenyl phosphate. di-trans,poly-cis-Undecaprenyl diphosphate + H2O <=> di-trans,poly-cis-Undecaprenyl phosphate + Orthophosphate (R05627, EC 3.6.1.27). Catalysed by undecaprenyl-diphosphatase: D1092_02120.

Other genes on the map
  D1092_04100: penicillin-binding protein 1A [K05366; EC 2.4.99.28, 3.4.16.4]
  D1092_01620: PBP1A family penicillin-binding protein [K05366; EC 2.4.99.28, 3.4.16.4]
  D1092_05670: penicillin-binding protein 2 [K03587; EC 3.4.16.4]
  D1092_04245: D-alanyl-D-alanine carboxypeptidase [K07258; EC 3.4.16.4]

This pathway is Peptidoglycan biosynthesis - Bartonella krasnovii OE 1-1.
KEGG pathway barn00550
Class: Metabolism > Glycan biosynthesis and metabolism
